Thiamine biosynthesis in Roseicitreum antarcticum ZS2-28

Genome GCF_014681765.1 (Alphaproteobacteria); 5 of 11 orthologous groups present.

- ThiD, Hydroxymethylpyrimidine/phosphomethylpyrimidine kinase (COG0351; EC 2.7.1.49;EC 2.7.4.7): H9529_RS20175 (WP_223814434.1, 279 aa)
- ThiS, Sulfur carrier protein ThiS (COG2104): H9529_RS20185 (WP_092888424.1, 65 aa)
- ThiE, Thiamine monophosphate synthase (COG0352; EC 2.5.1.3): H9529_RS06775 (WP_092888263.1, 208 aa), H9529_RS20195 (WP_092889186.1, 198 aa)
- ThiG, Thiazole synthase ThiGH, ThiG subunit (COG2022; EC 2.8.1.10): H9529_RS20190 (WP_092888422.1, 253 aa)
- ThiN, Thiamine pyrophosphokinase (COG1564; EC 2.7.6.2): H9529_RS13770 (WP_092885147.1, 224 aa)
Not found in this genome: ThiC (COG0422), ThiI (COG0301), ThiH (COG1060), ThiL (COG0611), ThiM (COG2145), ThiR (COG1992)
